# Phosphotransferase system (PTS) - Methylobacterium radiodurans
KEGG pathway meti02060
Organism: Methylobacterium radiodurans (Prokaryotes > Bacteria > Alphaproteobacteria > Methylobacterium)
Genes are placed on KEGG's reference pathway by orthology. The organism may not use every step.
Class: Environmental Information Processing > Membrane transport

[Interactions and regulation (reference wiring, genes placed by orthology)]
- DK427_07810 [ptsH] activates DK427_07805 [manXa] by phosphorylation.
- DK427_07805 [manXa] is linked to D-Mannose 6-phosphate (relation type not given).
- D-Mannose is linked to DK427_07805 [manXa] (relation type not given).
- Nitrogen is linked to ptsN/DK427_04610 [ptsN] (relation type not given).

[Genes]
- DK427_07810: HPr family phosphocarrier protein [K02784]
- DK427_07805: PTS fructose transporter subunit IIA [K02793; EC 2.7.1.191]
- ptsP (DK427_06200): phosphoenolpyruvate--protein phosphotransferase [K08484; EC 2.7.3.9]
- ptsN (DK427_03480): PTS IIA-like nitrogen-regulatory protein PtsN [K02806; EC 2.7.1.-]
- DK427_04610: hypothetical protein [K02806; EC 2.7.1.-]
